Sphingolipid metabolism in Angiostrongylus costaricensis

Class: Lipid metabolism. Proteins placed by automatic annotation (unreviewed entries).

Member. Genes: ACOC_LOCUS6808 (A0A158PHV3)
  UDP-alpha-D-xylose + an N-acylsphing-4-enine = a beta-D-xylosyl-(1<->1')-N-acylsphing-4-enine + UDP + H(+) [RHEA:70243]
  N-(9Z-octadecenoyl)-sphing-4-enine + UDP-alpha-D-xylose = beta-D-xylosyl-(1<->1')-N-(9Z-octadecenoyl)-sphing-4-enine + UDP + H(+) [RHEA:70247]
Other members. Genes: ACOC_LOCUS2369 (A0A0R3PEA4), ACOC_LOCUS1172 (A0A158PDV4)
